Photobacterium_phosphoreum_MAG_02__testmultiplegenomes_RAST_fbamodel_SEED_model (TheMEMOLab/SalmonMicrobialGenomeAtlas_SMGA): Fructose and mannose metabolism
Organism: Photobacterium phosphoreum
8 reactions and 8 genes.
The model file names no subsystems; reactions are grouped by the subsystem or pathway that their identifiers have in BiGG, VMH, KEGG or MetaCyc, so a group may be only a fragment of its pathway.

1. D-Fructose 1-phosphate D-glyceraldehyde-3-phosphate-lyase (rxn01870_c0), EC 4.1.2.13
   D-fructose-1-phosphate <=> Glycerone-phosphate + D-Glyceraldehyde  (cytosol_0)
   Genes: Photobacterium_phosphoreum_MAG_02__testmultiplegenomes.RAST.CDS.1184

2. Protein-N(pai)-phosphohistidine:sugar N(pai)-phosphotransferase (rxn06578_c0), EC 2.7.1.69
   L-Sorbose + Protein N-pros-phosphohistidine <=> L-Sorbose 1P + Protein histidine  (cytosol_0)
   Genes: Photobacterium_phosphoreum_MAG_02__testmultiplegenomes.RAST.CDS.426

3. ATP:D-fructose-1-phosphate 6-phosphotransferase (rxn01492_c0), EC 2.7.1.56
   ATP + D-fructose-1-phosphate => ADP + H+ + D-fructose-1,6-bisphosphate  (cytosol_0)
   Genes: Photobacterium_phosphoreum_MAG_02__testmultiplegenomes.RAST.CDS.4635

4. GDP-L-fucose:NADP+ 4-oxidoreductase (3,5-epimerizing) (rxn03962_c0), EC 1.1.1.271
   NADP + GDP-L-fucose <=> NADPH + H+ + GDP-4-dehydro-D-rhamnose  (cytosol_0)
   Genes: Photobacterium_phosphoreum_MAG_02__testmultiplegenomes.RAST.CDS.357

5. D-Mannose 6-phosphate 1,6-phosphomutase (rxn01329_c0), EC 5.4.2.8
   D-mannose-6-phosphate <=> D-Mannose1-phosphate  (cytosol_0)
   Genes: Photobacterium_phosphoreum_MAG_02__testmultiplegenomes.RAST.CDS.354 or Photobacterium_phosphoreum_MAG_02__testmultiplegenomes.RAST.CDS.3298

6. GTP:alpha-D-mannose-1-phosphate guanylyltransferase (rxn00641_c0), EC 2.7.7.13
   GTP + D-Mannose1-phosphate => PPi + GDP-mannose  (cytosol_0)
   Genes: Photobacterium_phosphoreum_MAG_02__testmultiplegenomes.RAST.CDS.355

7. GDP mannose 4 6 hydro lyase GDP 4 dehydro 6 deoxy D mannose forming (rxn00642_c0), EC 4.2.1.47
   GDP-mannose => H2O + GDP-4-dehydro-D-rhamnose  (cytosol_0)
   Genes: Photobacterium_phosphoreum_MAG_02__testmultiplegenomes.RAST.CDS.358

8. GDP:D-mannose-1-phosphate guanylyltransferase (rxn00640_c0), EC 2.7.7.22
   GDP + D-Mannose1-phosphate => Phosphate + GDP-mannose  (cytosol_0)
   Genes: Photobacterium_phosphoreum_MAG_02__testmultiplegenomes.RAST.CDS.355